FAD biosynthesis in Corynebacterium sphenisci DSM 44792

Class: Cofactor biosynthesis. Proteins placed by automatic annotation (unreviewed entries).

Sub-pathway: FAD from FMN
Step 1 of 1: FAD synthase (EC 2.7.7.2); riboflavin kinase (EC 2.7.1.26). Genes: CSPHI_05495 (A0A1L7CXN9)
  FMN + ATP + H(+) = FAD + diphosphate [RHEA:17237]
  riboflavin + ATP = FMN + ADP + H(+) [RHEA:14357]
